Selenocysteinyl-tRNA(Sec) biosynthesis in Saccharomycodes ludwigii

Class: Aminoacyl-tRNA biosynthesis. Proteins placed by automatic annotation (unreviewed entries).

Other members. Genes: SCODWIG_01900 (A0A376B6D9)
